One subsystem of 1944633.3 (emmamglass/ProbioticsAndWomensHealth), a genome-scale metabolic model of Ornithinibacillus massiliensis: 12 reactions and 27 genes.
The model file names no subsystems; reactions are grouped by the subsystem or pathway that their identifiers have in BiGG, VMH, KEGG or MetaCyc, so a group may be only a fragment of its pathway.
Gene identifiers with a prefix, such as kau:B6264_26150, appear to be sequence matches in KEGG and can belong to other species.

1. Digalactosyl-diacylglycerol galactohydrolase, EC 3.2.1.22
   2,3-Di-O-acyl-1-O-(6-O-alpha-D-galactosyl-beta-D-galactosyl)-D- glycerol + H2O ⇌ MGDG + alpha-D-Galactose  (cytosol)
   Genes: kau:B6264_26150

2. D-Glyceraldehyde:Nad+ Oxidoreductase, EC 1.2.1.3
   D-Glyceraldehyde + H2O + NAD → Glycerate + NADH + 2 H+  (cytosol)
   Genes: bha:BH0203 or sld:T261_0279 or bha:BH2010 or vig:BKP57_00545

3. Triacylglycerol acylhydrolase, EC 3.1.1.3
   Triglyceride + H2O ⇌ 1,2-Diacyl-sn-glycerol + H+ + Fatty acid  (cytosol)
   Genes: eel:EUBELI_20212

4. Monoacylglycerol Acylhydrolase, EC 3.1.1.23, 3.1.1.79
   Glyceride + H2O ⇌ Carboxylic acid + Glycerol + H+  (cytosol)
   Genes: eio:H9L01_08510 or det:DET0149 or snl:BJD96_10735 or thb:N186_08475

5. Diacylglycerol Acylhydrolase, EC 3.1.1.3, 3.1.1.79
   H2O + 1,2-Diacyl-sn-glycerol ⇌ Carboxylic acid + H+ + Glyceride  (cytosol)
   Genes: eel:EUBELI_20212

6. Glycerol:Nad+ 2-Oxidoreductase, EC 1.1.1.6
   NAD + Glycerol ⇌ NADH + H+ + Glycerone  (cytosol)
   Genes: eav:EH197_04820 or bcx:BCA_1321

7. ATP:glycerol 3-phosphotransferase, EC 2.7.1.30
   ATP + Glycerol ⇌ ADP + H+ + Glycerol-3-phosphate  (cytosol)
   Genes: aqt:FN924_14705 or apak:AP3564_02595

8. Sn-Glycerol-3-Phosphate Phosphohydrolase, EC 3.1.3.21
   Glycerol-3-phosphate + H2O → Glycerol + Phosphate  (cytosol)
   Genes: vig:BKP57_15180 or bya:BANAU_0491 or sace:GIY23_11315 or kbs:EPA93_35165 or apak:AP3564_14910

9. Diglucosyl diacylglycerol synthase, EC 2.4.1.-, 2.4.1.315
   Glcbeta1->3acyl2Gro + UDP-glucose ⇌ Diglucosyl-diacylglycerol + UDP  (cytosol)
   Genes: lao:AOX59_18300

10. Phosphatidylglycerol:Membrane-Derived-Oligosaccharide-D-Glucose Glycerophosphotransferase, EC 2.7.8.20
   Phosphatidylglycerol + Diglucosyl-diacylglycerol ⇌ Glycerophosphoglycoglycerolipid + 1,2-Diacyl-sn-glycerol  (cytosol)
   Genes: vpn:A21D_03237 or vne:CFK40_00005

11. UDPglucose:1,2-diacylglycerol 3-D-glucosyltransferase, EC 2.4.1.157, 2.4.1.336
   1,2-Diacyl-sn-glycerol + UDP-glucose ⇌ Glcbeta1->3acyl2Gro + UDP  (cytosol)
   Genes: lao:AOX59_18300 or gob:Gobs_4704

12. ATP:1,2-diacylglycerol 3-phosphotransferase, EC 2.7.1.107
   ATP + 1,2-Diacyl-sn-glycerol ⇌ ADP + H+ + 1,2-diacyl-sn-glycerol 3-phosphate  (cytosol)
   Genes: ocb:CV093_08375 or apr:Apre_0330 or vpn:A21D_02252 or bcn:Bcen_1660

Subsystem: Glycerolipid metabolism